Organism: Actinoplanes lutulentus. Proteins placed by automatic annotation (unreviewed entries).

Other members. Genes: B0I29_109198 (A0A327ZAK6)

Pathway: 1,4-dihydroxy-2-naphthoate biosynthesis (quinol/quinone metabolism) in Actinoplanes lutulentus.
